L-methionine biosynthesis via de novo pathway in Methylobacter tundripaludum

Class: Amino-acid biosynthesis. Proteins placed by automatic annotation (unreviewed entries).

Sub-pathway: L-homoserine from L-aspartate
Step 1 of 3: aspartate kinase (EC 2.7.2.4). Genes: B0F88_12717 (A0A2S6GGF2)
  L-aspartate + ATP = 4-phospho-L-aspartate + ADP [RHEA:23776]
Step 2 of 3: aspartate-semialdehyde dehydrogenase (EC 1.2.1.11). Genes: asd (B0F88_11347, A0A2S6GR31)
  L-aspartate 4-semialdehyde + phosphate + NADP(+) = 4-phospho-L-aspartate + NADPH + H(+) [RHEA:24284]
Step 3 of 3: homoserine dehydrogenase (EC 1.1.1.3). Genes: B0F88_11616 (A0A2S6GMV9)
  L-homoserine + NAD(+) = L-aspartate 4-semialdehyde + NADH + H(+) [RHEA:15757]

Sub-pathway: O-succinyl-L-homoserine from L-homoserine
Step 1 of 1: homoserine O-succinyltransferase (EC 2.3.1.46). Genes: metAS (B0F88_106140, A0A2S6H2S8)
  L-homoserine + succinyl-CoA = O-succinyl-L-homoserine + CoA [RHEA:22008]

Sub-pathway: L-homocysteine from O-succinyl-L-homoserine
Step 1 of 1. Genes: metZ (B0F88_105153, A0A2S6H3M7)
  O-succinyl-L-homoserine + hydrogen sulfide = L-homocysteine + succinate [RHEA:27826]

Sub-pathway: L-methionine from L-homocysteine (MetH route)
Step 1 of 1: methionine synthase (EC 2.1.1.13). Genes: B0F88_104117 (A0A2S6H4E1)
  (6S)-5-methyl-5,6,7,8-tetrahydrofolate + L-homocysteine = (6S)-5,6,7,8-tetrahydrofolate + L-methionine [RHEA:11172]
